Organism: Mycolicibacterium fluoranthenivorans. Proteins placed by automatic annotation (unreviewed entries).

Member: D-alanine--D-alanine ligase (EC 6.3.2.4). Genes: ddl (FHU31_002294, A0A7X5ZCS5)
  2 D-alanine + ATP = D-alanyl-D-alanine + ADP + phosphate + H(+) [RHEA:11224]
Member: UDP-N-acetylmuramate dehydrogenase (EC 1.3.1.98). Genes: murB (FHU31_001088, A0A7X5TWP7)
  UDP-N-acetyl-alpha-D-muramate + NADP(+) = UDP-N-acetyl-3-O-(1-carboxyvinyl)-alpha-D-glucosamine + NADPH + H(+) [RHEA:12248]
Member: UDP-N-acetylmuramoyl-L-alanine--D-glutamate ligase (EC 6.3.2.9). Genes: murD (FHU31_002886, A0A7X5U036)
  UDP-N-acetyl-alpha-D-muramoyl-L-alanine + D-glutamate + ATP = UDP-N-acetyl-alpha-D-muramoyl-L-alanyl-D-glutamate + ADP + phosphate + H(+) [RHEA:16429]
Member: UDP-N-acetylglucosamine 1-carboxyvinyltransferase (EC 2.5.1.7). Genes: murA (FHU31_005402, A0A7X5ZFP1)
  phosphoenolpyruvate + UDP-N-acetyl-alpha-D-glucosamine = UDP-N-acetyl-3-O-(1-carboxyvinyl)-alpha-D-glucosamine + phosphate [RHEA:18681]
Member: UDP-N-acetylmuramate--L-alanine ligase (EC 6.3.2.8). Genes: murC (FHU31_004500, A0A7X5ZEW2)
  UDP-N-acetyl-alpha-D-muramate + L-alanine + ATP = UDP-N-acetyl-alpha-D-muramoyl-L-alanine + ADP + phosphate + H(+) [RHEA:23372]
Member: UDP-N-acetylmuramoyl-L-alanyl-D-glutamate--2,6-diaminopimelate ligase (EC 6.3.2.13). Genes: murE (FHU31_004495, A0A7X5U331)
  UDP-N-acetyl-alpha-D-muramoyl-L-alanyl-D-glutamate + meso-2,6-diaminopimelate + ATP = UDP-N-acetyl-alpha-D-muramoyl-L-alanyl-gamma-D-glutamyl-meso-2,6-diaminopimelate + ADP + phosphate + H(+) [RHEA:23676]
Member: peptidoglycan glycosyltransferase (EC 2.4.99.28). Genes: FHU31_004498 (A0A7X5U367)
  [GlcNAc-(1->4)-Mur2Ac(oyl-L-Ala-gamma-D-Glu-L-Lys-D-Ala-D-Ala)](n)-di-trans,octa-cis-undecaprenyl diphosphate + beta-D-GlcNAc-(1->4)-Mur2Ac(oyl-L-Ala-gamma-D-Glu-L-Lys-D-Ala-D-Ala)-di-trans,octa-cis-undecaprenyl diphosphate = [GlcNAc-(1->4)-Mur2Ac(oyl-L-Ala-gamma-D-Glu-L-Lys-D-Ala-D-Ala)](n+1)-di-trans,octa-cis-undecaprenyl diphosphate + di-trans,octa-cis-undecaprenyl diphosphate + H(+) [RHEA:23708]
Member: UDP-N-acetylmuramoyl-tripeptide--D-alanyl-D-alanine ligase (EC 6.3.2.10). Genes: murF (FHU31_004496, A0A7X5U352)
  D-alanyl-D-alanine + UDP-N-acetyl-alpha-D-muramoyl-L-alanyl-gamma-D-glutamyl-meso-2,6-diaminopimelate + ATP = UDP-N-acetyl-alpha-D-muramoyl-L-alanyl-gamma-D-glutamyl-meso-2,6-diaminopimeloyl-D-alanyl-D-alanine + ADP + phosphate + H(+) [RHEA:28374]
Member: phospho-N-acetylmuramoyl-pentapeptide-transferase (EC 2.7.8.13). Genes: mraY (FHU31_004497, A0A7X5U320)
  UDP-N-acetyl-alpha-D-muramoyl-L-alanyl-gamma-D-glutamyl-meso-2,6-diaminopimeloyl-D-alanyl-D-alanine + di-trans,octa-cis-undecaprenyl phosphate = di-trans,octa-cis-undecaprenyl diphospho-N-acetyl-alpha-D-muramoyl-L-alanyl-D-glutamyl-meso-2,6-diaminopimeloyl-D-alanyl-D-alanine + UMP [RHEA:28386]
Member: undecaprenyldiphospho-muramoylpentapeptide beta-N-acetylglucosaminyltransferase (EC 2.4.1.227). Genes: murG (FHU31_004499, A0A7X5U317)
  di-trans,octa-cis-undecaprenyl diphospho-N-acetyl-alpha-D-muramoyl-L-alanyl-D-glutamyl-meso-2,6-diaminopimeloyl-D-alanyl-D-alanine + UDP-N-acetyl-alpha-D-glucosamine = di-trans,octa-cis-undecaprenyl diphospho-[N-acetyl-alpha-D-glucosaminyl-(1->4)]-N-acetyl-alpha-D-muramoyl-L-alanyl-D-glutamyl-meso-2,6-diaminopimeloyl-D-alanyl-D-alanine + UDP + H(+) [RHEA:31227]
Member: lipid II isoglutaminyl synthase (glutamine-hydrolyzing) (EC 6.3.5.13); glutaminase (EC 3.5.1.2). Genes: gatD (FHU31_005267, A0A7G8PFC7)
  beta-D-GlcNAc-(1->4)-Mur2Ac(oyl-L-Ala-gamma-D-Glu-L-Lys-D-Ala-D-Ala)-di-trans,octa-cis-undecaprenyl diphosphate + L-glutamine + ATP + H2O = beta-D-GlcNAc-(1->4)-Mur2Ac(oyl-L-Ala-D-isoglutaminyl-L-Lys-D-Ala-D-Ala)-di-trans,octa-cis-undecaprenyl diphosphate + L-glutamate + ADP + phosphate + H(+) [RHEA:57928]
  L-glutamine + H2O = L-glutamate + NH4(+) [RHEA:15889]
Member: lipid II isoglutaminyl synthase (glutamine-hydrolyzing) (EC 6.3.5.13). Genes: murT (FHU31_005266, A0A7G8PFC6)
  beta-D-GlcNAc-(1->4)-Mur2Ac(oyl-L-Ala-gamma-D-Glu-L-Lys-D-Ala-D-Ala)-di-trans,octa-cis-undecaprenyl diphosphate + L-glutamine + ATP + H2O = beta-D-GlcNAc-(1->4)-Mur2Ac(oyl-L-Ala-D-isoglutaminyl-L-Lys-D-Ala-D-Ala)-di-trans,octa-cis-undecaprenyl diphosphate + L-glutamate + ADP + phosphate + H(+) [RHEA:57928]
  beta-D-GlcNAc-(1->4)-Mur2Ac(oyl-L-Ala-gamma-D-Glu-L-Lys-D-Ala-D-Ala)-di-trans,octa-cis-undecaprenyl diphosphate + ATP = beta-D-GlcNAc-(1->4)-Mur2Ac(oyl-L-Ala-gamma-D-O-P-Glu-L-Lys-D-Ala-D-Ala)-di-trans,octa-cis-undecaprenyl diphosphate + ADP [RHEA:59488]
  beta-D-GlcNAc-(1->4)-Mur2Ac(oyl-L-Ala-gamma-D-O-P-Glu-L-Lys-D-Ala-D-Ala)-di-trans,octa-cis-undecaprenyl diphosphate + NH4(+) = beta-D-GlcNAc-(1->4)-Mur2Ac(oyl-L-Ala-D-isoglutaminyl-L-Lys-D-Ala-D-Ala)-di-trans,octa-cis-undecaprenyl diphosphate + phosphate + H(+) [RHEA:57932]
Member: UDP-N-acetyl-alpha-D-muramoyl-L-alanyl-L-glutamate epimerase (EC 5.1.1.23). Genes: murL (FHU31_002885, A0A7X5U043)
  UDP-N-acetyl-alpha-D-muramoyl-L-alanyl-L-glutamate + ATP + H2O = UDP-N-acetyl-alpha-D-muramoyl-L-alanyl-D-glutamate + AMP + diphosphate + H(+) [RHEA:58812]
Other members. Genes: FHU31_000371 (A0A7X5R4Z7), FHU31_000471 (A0A7X5R592), FHU31_001089 (A0A7X5TWP1), FHU31_003262 (A0A7X5U0T8), FHU31_003346 (A0A7X5U0Y8), FHU31_003924 (A0A7X5U210), FHU31_005323 (A0A7X5U4M1)

Pathway: peptidoglycan biosynthesis (cell wall biogenesis) in Mycolicibacterium fluoranthenivorans.
